One subsystem of EMBL GEMs Afipia broomeae ATCC 49717, a genome-scale metabolic model of Afipia broomeae ATCC 49717: 8 reactions and 6 genes.
The model file names no subsystems; reactions are grouped by the subsystem or pathway that their identifiers have in BiGG, VMH, KEGG or MetaCyc, so a group may be only a fragment of its pathway.

- CoA + 4 H+ + O-Succinylbenzoyl-CoA <=> Succinyl-CoA + Benzoyl-CoA in the cytosol. Benzoylsuccinyl-CoA thiolase, no gene assigned.
- 4 H+ + Succinyl-CoA + Benzoate <=> Succinate + Benzoyl-CoA in the cytosol. Succinyl:benzoate CoA transferase, encoded by WP_081758646.1.
- 4-Hydroxybenzoate + Succinyl-CoA <=> Succinate + 4 hydroxybenoyl CoA in the cytosol. Succinyl:4-hydroxybenzoate CoA transferase, encoded by WP_081758646.1.
- 6 H+ + 4 hydroxybenoyl CoA + Ferredoxin (reduced form 4:2) => H2O + Benzoyl-CoA + Ferredoxin (oxidized form 4:2) in the cytosol. 4-hydroxybenzoylCoA reducatse, encoded by WP_006018933.1 and WP_006018935.1 and WP_006019524.1.
- H2O + NAD+ + Benzaldehyde => 2 H+ + NADH + Benzoate in the cytosol. Benzaldehyde dehydrogenase (EC 1.2.1.29), encoded by WP_006019364.1.
- ATP + CoA + 4 H+ + Benzoate => AMP + Diphosphate + Benzoyl-CoA in the cytosol. Benzoate CoA ligase (EC 6.2.1.25), encoded by WP_006022997.1.
- H2O + NAD+ + 4-Hydroxybenzaldehyde => 4-Hydroxybenzoate + 2 H+ + NADH in the cytosol. VNDH 2 (EC 1.2.1.64), encoded by WP_006019364.1.
- 4-Hydroxybenzoate + ATP + CoA => AMP + Diphosphate + 4 hydroxybenoyl CoA in the cytosol. 4-hydroxybenzoate--coenzyme A ligase (EC 6.2.1.27), encoded by WP_006022997.1.

Genes: WP_006018933.1, WP_006018935.1, WP_006019524.1, WP_006022997.1, WP_006019364.1, WP_081758646.1

Subsystem: Aromatic Compound degradation